Organism: Microbispora bryophytorum. Proteins placed by automatic annotation (unreviewed entries).

Member: glucosamine-1-phosphate N-acetyltransferase (EC 2.3.1.157); UDP-N-acetylglucosamine diphosphorylase (EC 2.7.7.23). Genes: glmU (GCM10011574_43040, A0A8H9LHT2)
  alpha-D-glucosamine 1-phosphate + acetyl-CoA = N-acetyl-alpha-D-glucosamine 1-phosphate + CoA + H(+) [RHEA:13725]
  N-acetyl-alpha-D-glucosamine 1-phosphate + UTP + H(+) = UDP-N-acetyl-alpha-D-glucosamine + diphosphate [RHEA:13509]

Pathway: LPS lipid A biosynthesis (bacterial outer membrane biogenesis) in Microbispora bryophytorum.
